Organism: Methanotorris formicicus Mc-S-70. Proteins placed by automatic annotation (unreviewed entries).

Sub-pathway: AMP from IMP
Step 1 of 2: adenylosuccinate synthase (EC 6.3.4.4). Genes: purA (MetfoDRAFT_1671, H1L0U7)
  IMP + L-aspartate + GTP = N(6)-(1,2-dicarboxyethyl)-AMP + GDP + phosphate + 2 H(+) [RHEA:15753]
Step 2 of 2: adenylosuccinate lyase (EC 4.3.2.2). Genes: MetfoDRAFT_0369 (H1KX46)
  N(6)-(1,2-dicarboxyethyl)-AMP = fumarate + AMP [RHEA:16853]
  (2S)-2-[5-amino-1-(5-phospho-beta-D-ribosyl)imidazole-4-carboxamido]succinate = 5-amino-1-(5-phospho-beta-D-ribosyl)imidazole-4-carboxamide + fumarate [RHEA:23920]

Pathway: AMP biosynthesis via de novo pathway (purine metabolism) in Methanotorris formicicus Mc-S-70.
